Leading strand synthesis

Organism: Amborella trichopoda
Source: Plant Reactome R-ATR-9675815

Inferred computationally, by protein orthology, from the curated rice pathway; names of forms and residue numbers follow that pathway's proteins.

Part of: DNA strand Elongation

Steps in order:

Step 1: Binding of RFC
RNA primer:origin duplex:DNA primer + RFC heteropentamer => RFC heteropentamer:RNA primer:DNA primer:origin duplex
Location: nucleoplasm
Where:
  RNA primer:origin duplex:DNA primer = complex of DNA primer, RNA primer:origin duplex:DNA polymerase alpha:primase complex
  RNA primer:origin duplex:DNA polymerase alpha:primase complex = complex of RNA primer, origin of replication, DNA polymerase alpha:primase
  DNA polymerase alpha:primase = complex of ICU2, POLA2, EMB2813, Ghost homologue of POLA4
  RFC heteropentamer = complex of AMTR_s00004p00160120, EMB1968, LOC18446530, RFC2, EMB2775
  RFC heteropentamer:RNA primer:DNA primer:origin duplex = complex of RFC heteropentamer, RNA primer:origin duplex:DNA primer
Follows, from another pathway: Synthesis of 20 nucelotide primer at origin (in DNA replication Initiation)
Next: step 2

Step 2: Formation of sliding clamp
RFC heteropentamer:RNA primer:DNA primer:origin duplex + PCNA homotrimer + ATP => ADP + RFC heteropentamer:RNA primer:DNA primer:origin duplex:PCNA homotrimer
Location: nucleoplasm
Where:
  PCNA homotrimer = complex of 3 LOC18437798
  RFC heteropentamer:RNA primer:DNA primer:origin duplex:PCNA homotrimer = complex of RFC heteropentamer, RNA primer:origin duplex:DNA primer, PCNA homotrimer
Next: step 3

Step 3: Dissociation of RFC after sliding clamp formation
RFC heteropentamer:RNA primer:DNA primer:origin duplex:PCNA homotrimer => RFC heteropentamer + RNA primer:DNA primer:origin duplex:PCNA homotrimer
Location: nucleoplasm
Where:
  RNA primer:DNA primer:origin duplex:PCNA homotrimer = complex of RNA primer:origin duplex:DNA primer, PCNA homotrimer
Next: step 4

Step 4: Formation of Processive complex
RNA primer:DNA primer:origin duplex:PCNA homotrimer + DNA polymerase delta tetramer => Processive complex
Location: nucleoplasm
Where:
  DNA polymerase delta tetramer = complex of LOC18436873, POLD2, POLD3, POLD4
  Processive complex = complex of DNA polymerase delta tetramer, RNA primer:DNA primer:origin duplex:PCNA homotrimer
Leads on, in another pathway, to: Formation of Okazaki fragments (in Lagging strand synthesis)

Participating genes (13): AMTR_s00004p00160120, EMB1968, EMB2775, EMB2813, ICU2, LOC18436873, LOC18437798, LOC18446530, POLA2, POLD2, POLD3, POLD4, RFC2